A KEGG organism pathway
Organism: Biomphalaria glabrata (bloodfluke planorb) (Eukaryotes > Animals > other Protostomes > Mollusks)
The steps and any description are KEGG's general ones. This genome's genes are matched to them by orthology.
Only part of this genome's gene assignments is listed here.

## Interactions and regulation (reference wiring, genes placed by orthology)
- 106060891 [LAMA1_2] group (106060891 [LAMA1_2], 106073686 [LAMA3_5], 106065167 [LAMB1], 106063078 [LAMB2], 106069876 [LAMC1]) activates 106062969 [ITGB1].
- 106072985 [VCAM1] activates 106062969 [ITGB1].
- 106054960 [COL1A] group (106054960 [COL1A], 106054958 [COL2A], 106057173 [COL4A], 106057174 [COL4A], 106073418 [COL4A], 106060279 [COL9A]) activates 106062969 [ITGB1].
- 106060891 [LAMA1_2] group activates 106062969 [ITGB1].
- 106054960 [COL1A] group activates 106062969 [ITGB1].
- 106060891 [LAMA1_2] group activates 106062969 [ITGB1].
- 106053226 [RELN] activates 106062969 [ITGB1].
- 106069504 [THBS2S] activates 106062969 [ITGB1].
- 106060891 [LAMA1_2] group activates 106062969 [ITGB1].
- 106053933 [TN] activates 106062969 [ITGB1].
- 106072985 [VCAM1] activates the complex of 106062969 [ITGB1] + 106054579 [ITGA4]/106072409 [ITGA4].
- 106053933 [TN] activates 106062969 [ITGB1].
- 106057395 [FBN1] activates 106062969 [ITGB1].
- 106069504 [THBS2S] activates 106062969 [ITGB1].
- 106054960 [COL1A] group activates 106062969 [ITGB1].
- 106054960 [COL1A] group activates 106062969 [ITGB1].
- 106060891 [LAMA1_2] group activates 106062969 [ITGB1].
- 106069504 [THBS2S] activates the complex of 106062969 [ITGB1] + 106054579 [ITGA4]/106072409 [ITGA4].
- 106072985 [VCAM1] activates 106054579 [ITGA4]/106072409 [ITGA4].
- 106072985 [VCAM1] activates 106075755 [ITGB2].
- 106054632 [FREM1_2]/106059813 [FREM1_2] activates 106062969 [ITGB1].
- 106054958 [COL2A] group (106054960 [COL1A], 106054958 [COL2A], 106057173 [COL4A], 106057174 [COL4A], 106073418 [COL4A], 106060279 [COL9A], 106069504 [THBS2S], 106054632 [FREM1_2], 106059813 [FREM1_2], 106057395 [FBN1], 106060891 [LAMA1_2], 106053933 [TN], 106073686 [LAMA3_5], 106065167 [LAMB1], 106063078 [LAMB2], 106069876 [LAMC1], 106053226 [RELN], 106072985 [VCAM1]) activates the complex of 106062969 [ITGB1]/106075755 [ITGB2] + 106054579 [ITGA4]/106072409 [ITGA4].
- The complex of 106062969 [ITGB1]/106075755 [ITGB2] + 106054579 [ITGA4]/106072409 [ITGA4] activates 106052449 [FLNA] group (106052449 [FLNA], 106055616 [FLNA], 106055671 [FLNA], 106073191 [FLNA]), 106061347 [PXN], 106056859 [ACTN1_4], 106063740 [FERMT2], the complex of 106052636 [PARV] + 106051373 [LIMS1_2] + 106064600 [ILK], 106063815 [PTK2] and 106064370 [SRC].
- 106061347 [PXN] activates 106055736 [ACTB_G1] group (106055736 [ACTB_G1], 106057302 [ACTB_G1], 106058166 [ACTB_G1], 106058895 [ACTB_G1], 106059444 [ACTB_G1], 106068937 [ACTB_G1], 106068952 [ACTB_G1], 106068953 [ACTB_G1]).
- 106052449 [FLNA] group activates 106055736 [ACTB_G1] group.
- The complex of 106052636 [PARV] + 106051373 [LIMS1_2] + 106064600 [ILK] activates 106055736 [ACTB_G1] group.
- 106056859 [ACTN1_4] activates 106055736 [ACTB_G1] group.
- 106064370 [SRC] activates 106064965 [PIK3R1_2_3]/106067597 [PIK3CA_B_D]/106075289 [PIK3CA_B_D].
- 106064965 [PIK3R1_2_3]/106067597 [PIK3CA_B_D]/106075289 [PIK3CA_B_D] indirectly activates 106079823 [AKT].
- 106079823 [AKT] activates 106074018 [MTOR] by phosphorylation.
- 106063815 [PTK2] activates 106064965 [PIK3R1_2_3]/106067597 [PIK3CA_B_D]/106075289 [PIK3CA_B_D].
- 106064600 [ILK] inhibits 106055186 [GSK3B] by phosphorylation.
- 106064600 [ILK] activates 106079823 [AKT] by phosphorylation.
- 106055186 [GSK3B] inhibits 106066644 [CTNNB1] by phosphorylation.
- 106066644 [CTNNB1] indirectly activates 106059492 [CCND2].
- 106055750 [RAC1] group (106055750 [RAC1], 106063738 [RAC1], 106066573 [RAC1], 106073682 [RAC1], 106077529 [RAC1]) indirectly activates 106055736 [ACTB_G1] group.
- 106050612 [CDC42] group (106050612 [CDC42], 106065068 [CDC42], 106069584 [CDC42], 106072916 [CDC42]) indirectly activates 106055736 [ACTB_G1] group.
- 106066507 [EGFR]/106061451 [FLT4]/106052215 [MET] binds 106055765 [NCK2].
- 106055765 [NCK2] binds 106051373 [LIMS1_2].

## Genes
- 106067597: phosphatidylinositol-4,5-bisphosphate 3-kinase catalytic subunit alpha/beta/delta [K00922; EC 2.7.1.153]
- 106075289: phosphatidylinositol-4,5-bisphosphate 3-kinase catalytic subunit alpha/beta/delta [K00922; EC 2.7.1.153]
- 106066644: catenin beta 1 [K02105]
- 106064965: phosphoinositide-3-kinase regulatory subunit alpha/beta/delta [K02649]
- 106055186: glycogen synthase kinase-3 beta-like isoform X1 [K03083; EC 2.7.11.26]
- 106066507: epidermal growth factor receptor-like isoform X1 [K04361; EC 2.7.10.1]
- 106055750: ras-related C3 botulinum toxin substrate 1-like [K04392]
- 106063738: cdc42 homolog [K04392]
- 106066573: ras-related protein Rac1-like [K04392]
- 106073682: ras-related C3 botulinum toxin substrate 1 [K04392]
- 106077529: ras-related C3 botulinum toxin substrate 1-like [K04392]
- 106050612: cdc42 homolog [K04393]
- 106065068: cell division control protein 42 homolog [K04393]
- 106069584: cdc42 homolog [K04393]
- 106072916: cdc42 homolog [K04393]
- 106052449: filamin-A-like isoform X1 [K04437]
- 106055616: filamin-A-like [K04437]
- 106055671: filamin-A-like isoform X1 [K04437]
- 106073191: filamin-A-like [K04437]
- 106079823: RAC serine/threonine-protein kinase [K04456; EC 2.7.11.1]
- 106069504: cartilage oligomeric matrix protein-like [K04659]
- 106061451: FMS-like tyrosine kinase 4 [K05097; EC 2.7.10.1]
- 106052215: proto-oncogene tyrosine-protein kinase Met [K05099; EC 2.7.10.1]
- 106069876: laminin, gamma 1 [K05635]
- 106065167: laminin, beta 1 [K05636]
- 106060891: laminin, alpha 1/2 [K05637]
- 106055736: actin-3-like [K05692]
- 106057302: actin-2-like [K05692]
- 106058166: actin, adductor muscle [K05692]
- 106058895: actin, adductor muscle-like [K05692]
- 106059444: actin-85C-like isoform X1 [K05692]
- 106068937: actin, cytoplasmic-like [K05692]
- 106068952: actin-2-like [K05692]
- 106068953: actin, cytoplasmic-like [K05692]
- 106056859: alpha-actinin, sarcomeric-like isoform X1 [K05699]
- 106064370: tyrosine-protein kinase Src [K05704; EC 2.7.10.2]
- 106062969: integrin beta-PS-like [K05719]
- 106063815: focal adhesion kinase 1 [K05725; EC 2.7.10.2]
- 106061347: leupaxin-like isoform X1 [K05760]
- 106054960: collagen type I alpha [K06236]
- 106057173: collagen alpha-2(IV) chain-like [K06237]
- 106057174: collagen alpha-1(IV) chain-like [K06237]
- 106073418: uncharacterized protein LOC106073418 [K06237]
- 106073686: laminin, alpha 3/5 [K06240]
- 106063078: laminin, beta 2 [K06243]
- 106053226: reelin [K06249; EC 3.4.21.-]
- 106053933: tenascin [K06252]
- 106064600: integrin-linked protein kinase-like isoform X1 [K06272; EC 2.7.11.1]
- 106052636: alpha-parvin-like [K06275]
- 106075755: integrin beta-1-like [K06464]
- 106054579: integrin alpha-4-like [K06483]
- 106072409: integrin alpha-4-like [K06483]
- 106072985: uncharacterized protein LOC106072985 [K06527]
- 106057395: fibrillin 1 [K06825]
- 106074018: serine/threonine-protein kinase mTOR [K07203; EC 2.7.11.1]
- 106060279: collagen type IX alpha [K08131]
- 106059492: G1/S-specific cyclin-D2 [K10151]
- 106063740: fermitin family homolog 2-like [K17083]
- 106054958: collagen type II alpha [K19719]
- 106055765: NCK adaptor protein 2 [K19862]
- 106051373: LIM and senescent cell antigen-like-containing domain protein 1 isoform X1 [K23354]
- 106054632: extracellular matrix protein 3-like [K23380]
- 106059813: FRAS1-related extracellular matrix protein 1-like isoform X1 [K23380]

This pathway is Integrin signaling - Biomphalaria glabrata (bloodfluke planorb).
KEGG pathway bgt04518
